Organism: Pyrus bretschneideri
Source: PlantRegMap
Method: promoter scan with the factor's binding motif, no further support

Genes with the motif in their promoter (269):
Pbr000018.1, Pbr000315.1, Pbr000729.1, Pbr000794.1, Pbr000868.1, Pbr000883.1, Pbr001061.1, Pbr001406.1, Pbr001420.1, Pbr001444.1, Pbr001828.1, Pbr001867.1, Pbr002461.2, Pbr002754.1, Pbr003000.1, Pbr003370.1, Pbr003388.1, Pbr003547.1, Pbr003826.1, Pbr003976.1, Pbr004104.1, Pbr004277.1, Pbr004314.1, Pbr005127.1, Pbr005190.1,
Pbr005419.1, Pbr005634.1, Pbr005889.1, Pbr006125.1, Pbr006178.1, Pbr006486.1, Pbr006654.1, Pbr006942.1, Pbr007035.1, Pbr007235.1, Pbr007316.1, Pbr007356.1, Pbr007370.1, Pbr007403.1, Pbr008280.1, Pbr008534.1, Pbr008682.1, Pbr009195.1, Pbr009419.1, Pbr009467.1, Pbr009485.1, Pbr009524.1, Pbr009588.1, Pbr009942.1, Pbr010088.1,
Pbr010159.1, Pbr010548.1, Pbr010581.1, Pbr010997.1, Pbr011010.1, Pbr011198.1, Pbr011514.1, Pbr011777.1, Pbr011995.1, Pbr012373.1, Pbr012462.1, Pbr012601.1, Pbr012655.2, Pbr012735.1, Pbr013028.1, Pbr013059.1, Pbr013076.1, Pbr013079.1, Pbr013125.1, Pbr013220.1, Pbr013679.1, Pbr013746.1, Pbr013852.1, Pbr013975.1, Pbr014369.1,
Pbr014413.1, Pbr014807.1, Pbr014856.1, Pbr014877.1, Pbr014890.1, Pbr014960.1, Pbr014969.1, Pbr015177.1, Pbr015254.1, Pbr015495.1, Pbr015508.1, Pbr015544.2, Pbr015749.1, Pbr015813.1, Pbr015829.1, Pbr015929.1, Pbr015937.1, Pbr015975.1, Pbr016224.1, Pbr016239.1, Pbr016318.1, Pbr016354.1, Pbr016398.1, Pbr016447.1, Pbr016575.1,
Pbr016813.1, Pbr016830.1, Pbr016944.1, Pbr017166.1, Pbr017220.1, Pbr017242.1, Pbr017257.2, Pbr017677.1, Pbr017785.1, Pbr017987.1, Pbr017997.1, Pbr018330.1, Pbr018422.1, Pbr018565.1, Pbr018718.1, Pbr019030.1, Pbr019222.1, Pbr019241.1, Pbr019742.1, Pbr020039.1, Pbr020056.1, Pbr020112.1, Pbr020203.1, Pbr020331.1, Pbr020476.1,
Pbr020818.1, Pbr020828.1, Pbr020843.1, Pbr020965.1, Pbr021081.1, Pbr021120.1, Pbr021226.1, Pbr021264.1, Pbr021639.1, Pbr021739.1, Pbr021973.1, Pbr022004.1, Pbr022116.1, Pbr022171.1, Pbr022201.1, Pbr022213.1, Pbr022530.1, Pbr022656.1, Pbr022856.1, Pbr022875.1, Pbr022893.1, Pbr023299.1, Pbr023683.1, Pbr023841.1, Pbr023912.1,
Pbr024205.1, Pbr024784.1, Pbr025161.1, Pbr025486.1, Pbr025593.1, Pbr025694.1, Pbr025801.1, Pbr025819.1, Pbr025827.1, Pbr026508.1, Pbr026741.1, Pbr026835.1, Pbr026975.1, Pbr027099.1, Pbr027179.1, Pbr027230.1, Pbr027289.1, Pbr027478.1, Pbr027505.1, Pbr027511.1, Pbr027745.1, Pbr027763.1, Pbr027785.1, Pbr027895.1, Pbr028163.1,
Pbr028331.1, Pbr028654.2, Pbr028837.1, Pbr028929.1, Pbr029150.1, Pbr029367.1, Pbr029539.1, Pbr029574.1, Pbr029633.1, Pbr029701.1, Pbr029705.1, Pbr029714.1, Pbr029752.1, Pbr029961.1, Pbr030041.1, Pbr030361.1, Pbr030380.1, Pbr030514.1, Pbr030748.1, Pbr031037.1, Pbr031099.1, Pbr031107.2, Pbr031273.1, Pbr031313.1, Pbr031545.2,
Pbr031648.1, Pbr031698.1, Pbr031783.1, Pbr031849.1, Pbr031969.1, Pbr031999.1, Pbr032133.1, Pbr032169.1, Pbr032344.1, Pbr032817.1, Pbr032989.1, Pbr033254.1, Pbr033308.1, Pbr033740.1, Pbr034006.1, Pbr034154.1, Pbr034197.1, Pbr034207.1, Pbr034351.1, Pbr035504.1, Pbr035861.2, Pbr035949.1, Pbr036075.1, Pbr036578.1, Pbr037043.1,
Pbr037092.1, Pbr037318.1, Pbr037414.1, Pbr037486.1, Pbr037634.1, Pbr037752.1, Pbr037808.1, Pbr037887.1, Pbr038087.1, Pbr038707.1, Pbr038811.1, Pbr039130.1, Pbr039217.1, Pbr039307.2, Pbr039748.1, Pbr039972.1, Pbr040025.1, Pbr040083.1, Pbr040114.1, Pbr040392.1, Pbr040411.1, Pbr040504.1, Pbr040577.1, Pbr041356.1, Pbr041512.1,
Pbr041696.1, Pbr041748.1, Pbr041752.1, Pbr041773.1, Pbr041825.1, Pbr041947.1, Pbr042116.1, Pbr042129.1, Pbr042165.1, Pbr042390.1, Pbr042476.2, Pbr042523.1, Pbr042658.1, Pbr042664.1, Pbr042665.1, Pbr042771.1, Pbr042800.1, Pbr042879.1, Pbr042903.1

Regulon: Pbr006791.1 targets
